Organism: Rattus norvegicus (translated from human by orthology)
Evidence: text mining, prediction, high-throughput screens or automatic expansion of pathway diagrams; not curated as such by hand

Text-mined or predicted regulation:
1. Phosphorylation at Ser988 by Egf [BEL-Large-Corpus; PMID 17081983]

Target: EDL85685
Identifier: EDL85685